Pyridoxal 5'-phosphate salvage in Vreelandella zhuhanensis

Class: Cofactor metabolism. Proteins placed by automatic annotation (unreviewed entries).

Sub-pathway: pyridoxal 5'-phosphate from pyridoxine 5'-phosphate
Step 1 of 1: pyridoxal 5'-phosphate synthase (EC 1.4.3.5). Genes: pdxH (GPM19_08130, A0A7X3H0A5)
  pyridoxine 5'-phosphate + O2 = pyridoxal 5'-phosphate + H2O2 [RHEA:15149]
  pyridoxamine 5'-phosphate + O2 + H2O = pyridoxal 5'-phosphate + H2O2 + NH4(+) [RHEA:15817]
